Organism: Listeria monocytogenes. Proteins placed by automatic annotation (unreviewed entries).

Sub-pathway: LL-2,6-diaminopimelate from (S)-tetrahydrodipicolinate (succinylase route)
Step 3 of 3: succinyl-diaminopimelate desuccinylase (EC 3.5.1.18). Genes: dapE (C0LX54), dap (Q83U78)
  N-succinyl-(2S,6S)-2,6-diaminopimelate + H2O = (2S,6S)-2,6-diaminopimelate + succinate [RHEA:22608]

Pathway: L-lysine biosynthesis via DAP pathway (amino-acid biosynthesis) in Listeria monocytogenes.
